Pathway: Arachidonic acid metabolism - Pempheris klunzingeri
KEGG pathway pklu00590
Organism: Pempheris klunzingeri (Eukaryotes > Animals > Fishes > other Teleostei)
The steps and any description are KEGG's general ones. This genome's genes are matched to them by orthology.
Only part of this genome's gene assignments is listed here.
Class: Metabolism > Lipid metabolism

[Reactions]
  Phosphatidylcholine <=> Arachidonate. Phosphatidylcholine + H2O <=> 1-Acyl-sn-glycero-3-phosphocholine + Arachidonate (R01317, EC 3.1.1.4). Catalysed by secretory phospholipase A2: 139198995, pla2g1b (139203523), 139204307, pla2g12b (139211270), pla2g10 (139217258), 139218984, pla2g3 (139219256), pla2g12a (139224083); phospholipase B1, membrane-associated: 139212079; cytosolic phospholipase A2: pla2g4ab (139202780), 139216305; calcium-independent phospholipase A2: pla2g6 (139199216).
  Arachidonate => Prostaglandin G2. Arachidonate + 2 Oxygen <=> Prostaglandin G2 (R01590, EC 1.14.99.1). Catalysed by prostaglandin-endoperoxide synthase 1: ptgs1 (139203610), pdcl (139219243); prostaglandin-endoperoxide synthase 2: ptgs2b (139202499).
  Prostaglandin G2 => Prostaglandin H2. Prostaglandin H2 + Acceptor + H2O <=> Prostaglandin G2 + Reduced acceptor (R00073, EC 1.14.99.1). Catalysed by prostaglandin-endoperoxide synthase 1: ptgs1, pdcl; prostaglandin-endoperoxide synthase 2: ptgs2b.
  Prostaglandin F2alpha => 15-Keto-prostaglandin F2alpha. Prostaglandin F2alpha + NAD+ <=> 15-Keto-prostaglandin F2alpha + NADH + H+ (R02683, EC 1.1.1.141). Catalysed by 15-hydroxyprostaglandin dehydrogenase (NAD): hpgd (139198658), 139213046.
  Prostaglandin H2 <=> Prostaglandin E2 (R02265, EC 5.3.99.3). Catalysed by microsomal prostaglandin-E synthase 2: ptgesl (139204509).
  Prostaglandin E2 => (5Z,13E)-11alpha-Hydroxy-9,15-dioxoprost-5,13-dienoate. Prostaglandin E2 + NAD+ <=> (5Z,13E)-11alpha-Hydroxy-9,15-dioxoprost-5,13-dienoate + NADH + H+ (R02580, EC 1.1.1.141). Catalysed by 15-hydroxyprostaglandin dehydrogenase (NAD): hpgd, 139213046.
  (5Z,13E)-11alpha-Hydroxy-9,15-dioxoprost-5,13-dienoate => (5Z)-11alpha-Hydroxy-9,15-dioxoprostanoate. (5Z)-11alpha-Hydroxy-9,15-dioxoprostanoate + NAD+ <=> (5Z,13E)-11alpha-Hydroxy-9,15-dioxoprost-5,13-dienoate + NADH + H+ (R04556, EC 1.3.1.48). Catalysed by prostaglandin reductase 3: 139204953; prostaglandin reductase 2: ptgr2 (139211767).
  (5Z,13E)-11alpha-Hydroxy-9,15-dioxoprost-5,13-dienoate => (5Z)-11alpha-Hydroxy-9,15-dioxoprostanoate. (5Z)-11alpha-Hydroxy-9,15-dioxoprostanoate + NADP+ <=> (5Z,13E)-11alpha-Hydroxy-9,15-dioxoprost-5,13-dienoate + NADPH + H+ (R04557, EC 1.3.1.48). Catalysed by prostaglandin reductase 3: 139204953; prostaglandin reductase 2: ptgr2.
  Prostaglandin E2 => Prostaglandin F2alpha. Prostaglandin F2alpha + NADP+ <=> Prostaglandin E2 + NADPH + H+ (R02581, EC 1.1.1.184, 1.1.1.189). Catalysed by carbonyl reductase 1: cbr1 (139210572).
  Prostaglandin H2 <=> Prostaglandin I2 (R02267, EC 5.3.99.4). Catalysed by prostacyclin synthase: ptgis (139207388), 139207665.
  Prostaglandin H2 <=> Thromboxane A2 (R02268, EC 5.3.99.5). Catalysed by thromboxane-A synthase: tbxas1 (139201071).
  Arachidonate => 5(S)-HPETE. Arachidonate + Oxygen <=> 5(S)-HPETE (R01595, EC 1.13.11.34). Catalysed by arachidonate 5-lipoxygenase: alox5a (139210608).
  5(S)-HPETE => Leukotriene A4. 5(S)-HPETE <=> Leukotriene A4 + H2O (R03058, EC 1.13.11.34). Catalysed by arachidonate 5-lipoxygenase: alox5a.
  Leukotriene A4 => Leukotriene B4. Leukotriene A4 + H2O <=> Leukotriene B4 (R03057, EC 3.3.2.6). Catalysed by leukotriene-A4 hydrolase: lta4h (139221844).
  Leukotriene B4 => 12-Keto-leukotriene B4. Leukotriene B4 + NAD+ <=> 12-Keto-leukotriene B4 + H+ + NADH (R03863, EC 1.3.1.48). Catalysed by prostaglandin reductase 3: 139204953; prostaglandin reductase 2: ptgr2.
  Leukotriene B4 => 12-Keto-leukotriene B4. Leukotriene B4 + NADP+ <=> 12-Keto-leukotriene B4 + H+ + NADPH (R03864, EC 1.3.1.48). Catalysed by prostaglandin reductase 3: 139204953; prostaglandin reductase 2: ptgr2.
  Leukotriene A4 => Leukotriene C4. Leukotriene A4 + Glutathione <=> Leukotriene C4 (R03059, EC 4.4.1.20). Catalysed by leukotriene-C4 synthase: ltc4s (139207473).
  Leukotriene C4 => Leukotriene D4. Leukotriene C4 + H2O <=> Leukotriene D4 + L-Glutamate (R09875, EC 3.4.19.14). Catalysed by gamma-glutamyltranspeptidase / glutathione hydrolase / leukotriene-C4 hydrolase: ggt5a (139203818), ggt1a (139204127), ggt5b (139218662), ggt1b (139218983).
  12(S)-HPETE <=> Hepoxilin A3 (R07039, EC 5.4.4.7). Catalysed by hydroperoxy icosatetraenoate dehydratase/isomerase: 139218324.
  12(S)-HPETE <=> Hepoxilin B3 (R07040, EC 5.4.4.7). Catalysed by hydroperoxy icosatetraenoate dehydratase/isomerase: 139218324.
  12(S)-HPETE => 12-OxoETE. 12(S)-HPETE <=> 12-OxoETE + H2O (R13045, EC 4.2.1.152). Catalysed by hydroperoxy icosatetraenoate dehydratase/isomerase: 139218324.
  12(R)-HPETE => 12-OxoETE. 12(R)-HPETE <=> 12-OxoETE + H2O (R13044, EC 4.2.1.152). Catalysed by hydroperoxy icosatetraenoate dehydratase/isomerase: 139218324.
  Arachidonate => 20-HETE. Arachidonate + [Reduced NADPH---hemoprotein reductase] + Oxygen <=> 20-HETE + [Oxidized NADPH---hemoprotein reductase] + H2O (R07041, EC 1.14.14.80). Catalysed by long-chain fatty acid omega-monooxygenase: cyp2u1 (139225632).
  Arachidonate => 19(S)-HETE. Arachidonate + [Reduced NADPH---hemoprotein reductase] + Oxygen <=> 19(S)-HETE + [Oxidized NADPH---hemoprotein reductase] + H2O (R07046, EC 1.14.14.80). Catalysed by long-chain fatty acid omega-monooxygenase: cyp2u1.
  14,15-EET => 14,15-DHET. 14,15-EET + H2O <=> 14,15-DHET (R07108, EC 3.3.2.10). Catalysed by soluble epoxide hydrolase / lipid-phosphate phosphatase: ephx2 (139223755).
  11,12-EET => 11,12-DHET. 11,12-EET + H2O <=> 11,12-DHET (R07109, EC 3.3.2.10). Catalysed by soluble epoxide hydrolase / lipid-phosphate phosphatase: ephx2.
  8,9-EET => 8,9-DHET. 8,9-EET + H2O <=> 8,9-DHET (R07110, EC 3.3.2.10). Catalysed by soluble epoxide hydrolase / lipid-phosphate phosphatase: ephx2.
  5,6-EET => 5,6-DHET. 5,6-EET + H2O <=> 5,6-DHET (R07111, EC 3.3.2.10). Catalysed by soluble epoxide hydrolase / lipid-phosphate phosphatase: ephx2.
